Protein biosynthesis > organelle machinery > mitochondrial ribosome biogenesis > small ribosomal subunit proteome > component mS47
Cucumis sativus, MapMan bin assignment (MapMan store resource 536)

Identifier: 17.6.1.3.26
Parent bin: Protein biosynthesis > organelle machinery > mitochondrial ribosome biogenesis > small ribosomal subunit proteome

Genes assigned to this bin (2):
- csav3_1g043650
- csav3_4g036550
